Neomycin, kanamycin and gentamicin biosynthesis - Streptomyces kanamyceticus
KEGG pathway ska00524
Organism: Streptomyces kanamyceticus (Prokaryotes > Bacteria > Actinomycetota > Streptomyces)
Genes are placed on KEGG's reference pathway by orthology. The organism may not use every step.
Class: Metabolism > Biosynthesis of other secondary metabolites

Reactions
- D-Glucose => D-Glucose 6-phosphate. ATP + D-Glucose <=> ADP + D-Glucose 6-phosphate (R00299, EC 2.7.1.2). Catalysed by glucokinase: CP970_07830, CP970_23885, CP970_32025, CP970_38525.
- Paromamine => 6'-Dehydro-6'-oxoparomamine. Paromamine + Oxygen <=> 6'-Dehydro-6'-oxoparomamine + Hydrogen peroxide (R08896, EC 1.1.3.43). Catalysed by paromamine 6'-oxidase / 2'-deamino-2'-hydroxyparomamine 6'-oxidase: CP970_06660.
- Kanamycin B => 2'-Dehydrokanamycin A. Kanamycin B + 2-Oxoglutarate + Oxygen <=> 2'-Dehydrokanamycin A + Succinate + Ammonia + CO2 (R10312, EC 1.14.11.37). Catalysed by kanamycin B dioxygenase: CP970_06695.
- Kanamycin C => 6'-Oxokanamycin C. Kanamycin C + Oxygen <=> 6'-Oxokanamycin C + Hydrogen peroxide (R11268, EC 1.1.3.-). Catalysed by paromamine 6'-oxidase / 2'-deamino-2'-hydroxyparomamine 6'-oxidase: CP970_06660.
- 2'-Deamino-2'-hydroxyparomamine => 2'-Deamino-2'-hydroxy-6'-dehydroparomamine. 2'-Deamino-2'-hydroxyparomamine + Oxygen <=> 2'-Deamino-2'-hydroxy-6'-dehydroparomamine + Hydrogen peroxide (R10207, EC 1.1.3.-). Catalysed by paromamine 6'-oxidase / 2'-deamino-2'-hydroxyparomamine 6'-oxidase: CP970_06660.
- Kanamycin X => 6'-Oxokanamycin X. Kanamycin X + Oxygen <=> 6'-Oxokanamycin X + Hydrogen peroxide (R11267, EC 1.1.3.-). Catalysed by paromamine 6'-oxidase / 2'-deamino-2'-hydroxyparomamine 6'-oxidase: CP970_06660.
- UDP-glucose => UDP-3-ketoglucose. UDP-glucose + NAD+ <=> UDP-3-ketoglucose + NADH + H+ (R06594, EC 1.1.1.-). Catalysed by dehydrogenase: CP970_06675.
- UDP-3-ketoglucose => UDP-kanosamine. UDP-3-ketoglucose + L-Glutamate <=> UDP-kanosamine + 2-Oxoglutarate (R06586, EC 2.6.1.-). Catalysed by aminotransferase: CP970_06690.
